L-lysine degradation via saccharopine pathway in Pseudochrobactrum saccharolyticum

Class: Amino-acid degradation. Proteins placed by automatic annotation (unreviewed entries).

Sub-pathway: glutaryl-CoA from L-lysine
Step 6 of 6: dihydrolipoyllysine-residue succinyltransferase (EC 2.3.1.61). Genes: HNQ68_000996 (A0A7W8AHK3)
  N(6)-[(R)-dihydrolipoyl]-L-lysyl-[protein] + succinyl-CoA = N(6)-[(R)-S(8)-succinyldihydrolipoyl]-L-lysyl-[protein] + CoA [RHEA:15213]
